Organism: Rhodococcus wratislaviensis. Proteins placed by automatic annotation (unreviewed entries).

Other members. Genes: efp (Rhow_001357, A0A3D9R5D4)

Pathway: polypeptide chain elongation (protein biosynthesis) in Rhodococcus wratislaviensis.
